Arginine biosynthesis - Vulcanimicrobium alpinum
KEGG pathway vab00220
Organism: Vulcanimicrobium alpinum (Prokaryotes > Bacteria > Vulcanimicrobiota > Vulcanimicrobium)
Genes are placed on KEGG's reference pathway by orthology. The organism may not use every step.
Class: Metabolism > Amino acid metabolism

## Ornithine-ammonia cycle (module M00978, complete in this genome)
1) Ammonia => L-Glutamine. ATP + L-Glutamate + Ammonia <=> ADP + Orthophosphate + L-Glutamine (R00253, EC 6.3.1.2). Catalysed by glutamine synthetase: WPS_16790, WPS_24060.
2) L-Glutamine => Carbamoyl phosphate. 2 ATP + L-Glutamine + HCO3- + H2O <=> 2 ADP + Orthophosphate + L-Glutamate + Carbamoyl phosphate (R00575, EC 6.3.5.5). Catalysed by carbamoyl-phosphate synthase large subunit: WPS_18190; carbamoyl-phosphate synthase small subunit: carA (WPS_18410).
3) Carbamoyl phosphate => L-Citrulline. Carbamoyl phosphate + L-Ornithine <=> Orthophosphate + L-Citrulline (R01398, EC 2.1.3.3). Catalysed by ornithine carbamoyltransferase: arcB (WPS_08250).
4) L-Citrulline => N-(L-Arginino)succinate. ATP + L-Citrulline + L-Aspartate <=> AMP + Diphosphate + N-(L-Arginino)succinate (R01954, EC 6.3.4.5). Catalysed by argininosuccinate synthase: argG (WPS_08230).
5) N-(L-Arginino)succinate => L-Arginine. N-(L-Arginino)succinate <=> Fumarate + L-Arginine (R01086, EC 4.3.2.1). Catalysed by argininosuccinate lyase: argH1 (WPS_08220).
6) L-Arginine => CO2 + Ammonia. L-Arginine + 2 H2O <=> L-Ornithine + CO2 + 2 Ammonia (R13308, EC 3.5.3.27). Catalysed by arginine dihydrolase: WPS_06140.

## Ornithine biosynthesis, glutamate => ornithine (module M00028, complete in this genome)
1) L-Glutamate => N-Acetyl-L-glutamate. Acetyl-CoA + L-Glutamate <=> CoA + N-Acetyl-L-glutamate (R00259, EC 2.3.1.1). Catalysed by glutamate N-acetyltransferase / amino-acid N-acetyltransferase: argJ (WPS_08200).
2) N-Acetyl-L-glutamate => N-Acetyl-L-glutamate 5-phosphate. ATP + N-Acetyl-L-glutamate <=> ADP + N-Acetyl-L-glutamate 5-phosphate (R02649, EC 2.7.2.8). Catalysed by acetylglutamate kinase: WPS_08280, argB (WPS_31110).
3) N-Acetyl-L-glutamate 5-phosphate => N-Acetyl-L-glutamate 5-semialdehyde. N-Acetyl-L-glutamate 5-semialdehyde + Orthophosphate + NADP+ <=> N-Acetyl-L-glutamate 5-phosphate + NADPH + H+ (R03443, EC 1.2.1.38). Catalysed by N-acetyl-gamma-glutamyl-phosphate reductase: argC (WPS_08210).
4) N-Acetyl-L-glutamate 5-semialdehyde => N-Acetylornithine. N-Acetylornithine + 2-Oxoglutarate <=> N-Acetyl-L-glutamate 5-semialdehyde + L-Glutamate (R02283, EC 2.6.1.11). Catalysed by acetylornithine/N-succinyldiaminopimelate aminotransferase: argD_1 (WPS_08190).
5) N-Acetylornithine <=> L-Ornithine. N-Acetylornithine + L-Glutamate <=> L-Ornithine + N-Acetyl-L-glutamate (R02282, EC 2.3.1.35). Catalysed by glutamate N-acetyltransferase / amino-acid N-acetyltransferase: argJ.

## Further reactions
* L-Arginine => L-Ornithine + Urea. L-Arginine + H2O <=> L-Ornithine + Urea (R00551, EC 3.5.3.1). Catalysed by arginase: WPS_00830, WPS_01550.
* L-Glutamate <=> Ammonia. L-Glutamate + NAD+ + H2O <=> 2-Oxoglutarate + Ammonia + NADH + H+ (R00243, EC 1.4.1.3). Catalysed by glutamate dehydrogenase (NAD(P)+): gdhA (WPS_06910).
* L-Glutamate <=> Ammonia. L-Glutamate + NADP+ + H2O <=> 2-Oxoglutarate + Ammonia + NADPH + H+ (R00248, EC 1.4.1.3). Catalysed by glutamate dehydrogenase (NAD(P)+): gdhA.
* L-Glutamine => Ammonia. L-Glutamine + H2O <=> L-Glutamate + Ammonia (R00256, EC 3.5.1.2, 6.3.5.5). Catalysed by carbamoyl-phosphate synthase large subunit: WPS_18190; carbamoyl-phosphate synthase small subunit: carA; phosphoribosylformylglycinamidine synthase subunit PurQ / glutaminase: WPS_12320.
* 2-Oxoglutarate => L-Glutamate. L-Aspartate + 2-Oxoglutarate <=> Oxaloacetate + L-Glutamate (R00355, EC 2.6.1.1). Catalysed by aspartate aminotransferase: patA (WPS_13990).

## Modules complete in this genome
* Ornithine biosynthesis, glutamate => ornithine (M00028)
* Arginine biosynthesis, ornithine => arginine (M00844)
* Ornithine-ammonia cycle (M00978)
